Organism: Trifolium pratense
Source: MapMan bin assignment (PLAZA 5.0)

Genes assigned to this bin (1):
- TPR.G6943

MapMan bin: Vesicle trafficking > ER export trafficking > vesicle tethering > TRAPP-I tethering complex > component TRAPPC6/TRS33
Identifier: 22.1.3.1.6
Parent bin: Vesicle trafficking > ER export trafficking > vesicle tethering > TRAPP-I tethering complex
